Organism: Rattus rattus
Source: Rat Genome Database Pathway Ontology annotations
Evidence codes: ISO sequence orthology

Genes annotated directly (9):
- Agrp (agouti related neuropeptide): ISO PMID:15189116
- Cd40lg (CD40 ligand): ISO PMID:21817098
- Lepr (leptin receptor): ISO PMID:17229951
- Mc4r (melanocortin 4 receptor): ISO PMID:15189116
- Pcsk1 (proprotein convertase subtilisin/kexin type 1): ISO PMID:11874690
- Pomc (proopiomelanocortin): ISO PMID:15189116
- Prlh (prolactin releasing hormone): ISO PMID:15854142
- Prlhr (prolactin releasing hormone receptor): ISO PMID:15854142
- Sdc1 (syndecan 1): ISO PMID:15189116

Pathway: obesity pathway
Obesity, usually defined as 20% or more excess body weight, constitutes a major public health problem and an independent risk factor for a number of conditions such as hypertension and diabetes. Deregulation of energy homeostasis, of various metabolic and signaling pathways, genetic and environmental aspects, all can contribute to the development of an obese state.
Identifier: PW:0000540
Synonyms: obesity disease pathway
Parent terms: is a nutritional disorder pathway
